Organism: Aspergillus pseudonomiae. Proteins placed by automatic annotation (unreviewed entries).

Sub-pathway: lanosterol from farnesyl diphosphate
Step 1 of 3: squalene synthase (EC 2.5.1.21). Genes: BDV37DRAFT_264758 (A0A5N7CVT4)
  2 (2E,6E)-farnesyl diphosphate + NADH + H(+) = squalene + 2 diphosphate + NAD(+) [RHEA:32299]
  2 (2E,6E)-farnesyl diphosphate + NADPH + H(+) = squalene + 2 diphosphate + NADP(+) [RHEA:32295]
Step 2 of 3: squalene monooxygenase (EC 1.14.14.17). Genes: BDV37DRAFT_241667 (A0A5N7DLW4)
  squalene + reduced [NADPH--hemoprotein reductase] + O2 = (S)-2,3-epoxysqualene + oxidized [NADPH--hemoprotein reductase] + H2O + H(+) [RHEA:25282]

Pathway: lanosterol biosynthesis (terpene metabolism) in Aspergillus pseudonomiae.
